Organism: Beta vulgaris
Source: MapMan bin assignment (PLAZA 5.0)

Genes assigned to this bin (1):
- EL10Ac7g16888

MapMan bin: Protein biosynthesis > ribosome biogenesis > small ribosomal subunit (SSU) > SSU proteome > component RPS14
Identifier: 17.1.3.1.15
Parent bin: Protein biosynthesis > ribosome biogenesis > small ribosomal subunit (SSU) > SSU proteome
